# Degradation of flavonoids - Agrobacterium sp. 33MFTa1.1
KEGG pathway agt00946
Organism: Agrobacterium sp. 33MFTa1.1 (Prokaryotes > Bacteria > Alphaproteobacteria > Agrobacterium)
Genes are placed on KEGG's reference pathway by orthology. The organism may not use every step.
Class: Metabolism > Biosynthesis of other secondary metabolites

Flavonoids are polyphenolic compounds with the C6-C3-C6 skeleton structure. Natural flavonoids, including their O-glycoside and C-glycoside forms, are synthesized as plant secondary metabolites and thus ubiquitously found in foods of plant origin. Because of the potential health benefits of dietary flavonoids, there has been much interest in characterizing the involvement of gut microbiome and identifying key metabolites and their interactions. For example, equol metabolized from soy products is known to have estrogenic activity.

[Reactions]
- Daidzin => Daidzein. Daidzin + H2O <=> Daidzein + beta-D-Glucose (R13051, EC 3.2.1.21). Catalysed by beta-glucosidase: EYD00_15075.
- Genistin => Genistein. Genistin + H2O <=> Genistein + beta-D-Glucose (R13052, EC 3.2.1.21). Catalysed by beta-glucosidase: EYD00_15075.
- Isoquercitrin => Quercetin. Isoquercitrin + H2O <=> Quercetin + beta-D-Glucose (R13065, EC 3.2.1.21). Catalysed by beta-glucosidase: EYD00_15075.
- Naringenin 7-O-beta-D-glucoside => Naringenin. Naringenin 7-O-beta-D-glucoside + H2O <=> Naringenin + beta-D-Glucose (R13081, EC 3.2.1.21). Catalysed by beta-glucosidase: EYD00_15075.

[Compounds on the reference map, across all species]
Oxaloacetate; Quercetin; Naringenin; 4-Hydroxyphenylacetate; Phloretin; Dihydrokaempferol; 3,4-Dihydroxyphenylacetate; Apigenin; Luteolin; Taxifolin; Phloretate; Phloroglucinol; Isoquercitrin; Rutin; Eriodictyol; Kaempferol; Genistein; Naringenin 7-O-beta-D-glucoside; Genistin; Naringin; Daidzein; Daidzin; 3,4-Dihydroxyphenylpropanoate; Puerarin; 4-Hydroxycinnamoylmethane; Equol; Dihydrogenistein; Alphitonin; Maesopsin; (R)-Dihydrodaidzein; (S)-Dihydrodaidzein; (3S,4R)-Tetrahydrodaidzein; O-Desmethylangolensin; 6'-Hydroxy-O-desmethylangolensin; 3-Hydroxyphloretin; 5,7,8-Trihydroxy-2-(4-hydroxyphenyl)-2,3-dihydro-4H-chromen-4-one; (2E,4E)-2,4-Dihydroxy-4-[6-(4-hydroxyphenyl)-2,4-dioxodihydro-2H-pyran-3(4H)-ylidene]but-2-enoate; 5-(4-Hydroxyphenyl)-3-oxovalero-delta-lactone; 5-Hydroxy-5-(4-hydroxyphenyl)-3-oxopentanoate; 4-Hydroxy-4-(4-hydroxyphenyl)-butan-2-one

[Related pathways]
- Citrate cycle (TCA cycle)
